Glycerophospholipid metabolism in unclassified Ruminococcaceae (metagenomic species pangenome msp_0624)
Subsystem of Gut microbiome atlas model msp_0624, a genome-scale metabolic model of unclassified Ruminococcaceae (metagenomic species pangenome msp_0624). It holds 16 reactions.
The model file names no subsystems; reactions are grouped by the subsystem or pathway that their identifiers have in BiGG, VMH, KEGG or MetaCyc, so a group may be only a fragment of its pathway.

- NADH + H+ + Glycerone-phosphate -> NAD + Glycerol-3-phosphate in the cytosol. sn-Glycerol-3-phosphate:NAD+ 2-oxidoreductase (EC 1.1.1.8, 1.1.1.94, 1.1.1.261), no gene assigned.
- CTP + Glycerol-3-phosphate <-> PPi + CDPglycerol in the cytosol. CTP:sn-glycerol-3-phosphate cytidylyltransferase (EC 2.7.7.39), no gene assigned.
- Glycerol-3-phosphate + CDP-diacylglycerol -> CMP + Phosphatidylglycerophosphate in the cytosol. CDPdiacylglycerol:sn-glycerol-3-phosphate 3-phosphatidyltransferase (EC 2.7.8.5), no gene assigned.
- H2O + Glycerophosphocholine -> Glycerol-3-phosphate + Choline in the cytosol. sn-Glycero-3-phosphocholine glycerophosphohydrolase (EC 3.1.4.2, 3.1.4.46), no gene assigned.
- H2O + Glycerophosphoethanolamine -> Glycerol-3-phosphate + Aminoethanol in the cytosol. sn-Glycero-3-phosphoethanolamine glycerophosphohydrolase (EC 3.1.4.2, 3.1.4.46), no gene assigned.
- CTP + Phosphocholine <-> PPi + CDPcholine in the cytosol. CTP:choline-phosphate cytidylyltransferase (EC 2.7.7.15), no gene assigned.
- CTP + 1,2-diacyl-sn-glycerol 3-phosphate <-> PPi + CDP-diacylglycerol in the cytosol. CTP:phosphatidate cytidyltransferase (EC 2.7.7.41), no gene assigned.
- H+ + ps_BS -> CO2 + Phosphatidylethanolamine in the cytosol. Phsophatidyl-L-serine carboxy-lyase (EC 4.1.1.65), no gene assigned.
- S-Adenosyl-L-methionine + Phosphatidylethanolamine -> S-Adenosyl-homocysteine + H+ + Phosphatidyl-N-methylethanolamine in the cytosol. S-Adenosyl-L-methionine:phosphatidylethanolamine N-methyltransferase (EC 2.1.1.17), no gene assigned.
- S-Adenosyl-homocysteine + H+ + Phosphocholine -> S-Adenosyl-L-methionine + Phosphodimethylethanolamine in the cytosol. S-Adenosyl-L-methionine:phosphodimethylethanolamine (EC 2.1.1.103), no gene assigned.
- S-Adenosyl-L-methionine + Phosphoethanolamine -> S-Adenosyl-homocysteine + H+ + N-Methylethanolamine phosphate in the cytosol. S-Adenosyl-L-methionine:ethanolamine-phosphate N-methyltransferase (EC 2.1.1.103), no gene assigned.
- S-Adenosyl-homocysteine + H+ + Lecithin -> S-Adenosyl-L-methionine + Phosphatidyl-N-dimethylethanolamine in the cytosol. S-Adenosyl-L-methionine:phosphatidyl-N-methylethanolamine (EC 2.1.1.71), no gene assigned.
- S-Adenosyl-L-methionine + N-Methylethanolamine phosphate -> S-Adenosyl-homocysteine + H+ + Phosphodimethylethanolamine in the cytosol. S-Adenosyl-L-methionine:methylethanolamine phosphate (EC 2.1.1.103), no gene assigned.
- S-Adenosyl-L-methionine + Phosphatidyl-N-methylethanolamine <-> S-Adenosyl-homocysteine + Phosphatidyl-N-dimethylethanolamine in the cytosol. S-Adenosyl-L-methionine:phosphatidyl-N-methylethanolamine (EC 2.1.1.71), no gene assigned.
- NADPH + H+ + Acylglycerone phosphate -> NADP + 1-Acyl-sn-glycerol 3-phosphate in the cytosol. rxn06233 (EC 1.1.1.101), no gene assigned.
- 2 Phosphatidylglycerol <-> Glycerol + Cardiolipin in the cytosol. cardiolipin synthase (EC 2.7.8.-), no gene assigned.